NAD(+) biosynthesis in Fregata magnificens

Class: Cofactor biosynthesis. Proteins placed by automatic annotation (unreviewed entries).

Sub-pathway: nicotinamide D-ribonucleotide from 5-phospho-alpha-D-ribose 1-diphosphate and nicotinamide
Step 1 of 1: nicotinamide phosphoribosyltransferase (EC 2.4.2.12). Genes: Nampt (FREMAG_R09509, A0A850VRR3)
  beta-nicotinamide D-ribonucleotide + diphosphate = 5-phospho-alpha-D-ribose 1-diphosphate + nicotinamide + H(+) [RHEA:16149]

Sub-pathway: nicotinate D-ribonucleotide from nicotinate
Step 1 of 1: nicotinate phosphoribosyltransferase (EC 6.3.4.21). Genes: Naprt (FREMAG_R08453, A0A850VRS6)
  5-phospho-alpha-D-ribose 1-diphosphate + nicotinate + ATP + H2O = nicotinate beta-D-ribonucleotide + ADP + phosphate + diphosphate [RHEA:36163]

Sub-pathway: deamido-NAD(+) from nicotinate D-ribonucleotide
Step 1 of 1: nicotinate-nucleotide adenylyltransferase (EC 2.7.7.18); nicotinamide-nucleotide adenylyltransferase (EC 2.7.7.1). Genes: Nmnat1 (FREMAG_R06250, A0A850WG83)
  nicotinate beta-D-ribonucleotide + ATP + H(+) = deamido-NAD(+) + diphosphate [RHEA:22860]
  beta-nicotinamide D-ribonucleotide + ATP + H(+) = diphosphate + NAD(+) [RHEA:21360]

Not placed at a step:
Other members. Genes: Nadsyn1 (FREMAG_R07716, A0A850WGK3)
